Organism: Aquicella siphonis SGT-108, genome GCF_902459485.1 (Gammaproteobacteria); 14 of 15 orthologous groups of one pathway present.

- AccA, Acetyl-CoA carboxylase alpha subunit (COG0825; EC 6.4.1.2): AQULUS_RS05355 (WP_148339061.1, 317 aa)
  hydrogencarbonate + acetyl-CoA + ATP = malonyl-CoA + ADP + phosphate + H(+)
- AccB, Biotin carboxyl carrier protein (COG0511): AQULUS_RS09825 (WP_148339975.1, 154 aa)
- AccC, Biotin carboxylase (COG0439; EC 6.3.4.14): AQULUS_RS07780 (WP_172622779.1, 445 aa), AQULUS_RS09830 (WP_148339976.1, 446 aa)
  N(6)-biotinyl-L-lysyl-[protein] + hydrogencarbonate + ATP = N(6)-carboxybiotinyl-L-lysyl-[protein] + ADP + phosphate + H(+)
- AccD, Acetyl-CoA carboxylase beta subunit (COG0777; EC 6.4.1.2): AQULUS_RS05730 (WP_148339132.1, 294 aa)
  hydrogencarbonate + acetyl-CoA + ATP = malonyl-CoA + ADP + phosphate + H(+)
- FabD, Malonyl CoA-acyl carrier protein transacylase (COG0331; EC 2.3.1.39): AQULUS_RS06040 (WP_148339186.1, 319 aa), AQULUS_RS12335 (WP_148340570.1, 293 aa)
  holo-[ACP] + malonyl-CoA = malonyl-[ACP] + CoA
- FabH, 3-oxoacyl-[acyl-carrier-protein] synthase III (COG0332; EC 2.3.1.41;EC 2.3.1.180): AQULUS_RS06045 (WP_148339187.1, 318 aa)
  a fatty acyl-[ACP] + malonyl-[ACP] + H(+) = a 3-oxoacyl-[ACP] + holo-[ACP] + CO2; malonyl-[ACP] + acetyl-CoA + H(+) = 3-oxobutanoyl-[ACP] + CO2 + CoA
- FabG, 3-oxoacyl-[acyl-carrier-protein] reductase (COG1028; EC 1.1.1.100): AQULUS_RS02970 (WP_148338478.1, 244 aa), AQULUS_RS02975 (WP_197737279.1, 246 aa), AQULUS_RS04620 (WP_148338929.1, 241 aa), AQULUS_RS06035 (WP_148339185.1, 251 aa), AQULUS_RS06690 (WP_148339311.1, 279 aa), AQULUS_RS06865 (WP_148339342.1, 275 aa), AQULUS_RS08080 (WP_148339553.1, 200 aa), AQULUS_RS08830 (WP_148339801.1, 242 aa), AQULUS_RS09435 (WP_148339901.1, 250 aa), AQULUS_RS10260 (WP_148340056.1, 251 aa), AQULUS_RS10305 (WP_148340063.1, 260 aa), AQULUS_RS11265 (WP_148340370.1, 246 aa), AQULUS_RS12325 (WP_172622881.1, 4636 aa), AQULUS_RS12800 (WP_148340717.1, 260 aa), AQULUS_RS12860 (WP_269472881.1, 252 aa)
  a (3R)-hydroxyacyl-[ACP] + NADP(+) = a 3-oxoacyl-[ACP] + NADPH + H(+)
- FabA, 3-hydroxymyristoyl/3-hydroxydecanoyl-[acyl carrier protein] dehydratase (COG0764; EC 4.2.1.59): AQULUS_RS03090 (WP_148340267.1, 145 aa)
  a (3R)-hydroxyacyl-[ACP] = a (2E)-enoyl-[ACP] + H2O
- FabB, 3-oxoacyl-[acyl-carrier-protein] synthase (COG0304; EC 2.3.1.41): AQULUS_RS06025 (WP_148339184.1, 412 aa)
  a fatty acyl-[ACP] + malonyl-[ACP] + H(+) = a 3-oxoacyl-[ACP] + holo-[ACP] + CO2
- PaaJ, Acetyl-CoA acetyltransferase (COG0183; EC 2.3.1.9): AQULUS_RS05850 (WP_148339151.1, 436 aa), AQULUS_RS06685 (WP_148339310.1, 424 aa), AQULUS_RS12905 (WP_197737372.1, 394 aa)
  2 acetyl-CoA = acetoacetyl-CoA + CoA
- FadB, 3-hydroxyacyl-CoA dehydrogenase (COG1250; EC 1.1.1.35): AQULUS_RS05845 (WP_172622751.1, 680 aa)
  a (3S)-3-hydroxyacyl-CoA + NAD(+) = a 3-oxoacyl-CoA + NADH + H(+)
- CaiD, Enoyl-CoA hydratase/carnithine racemase (COG1024; EC 4.2.1.17;EC 4.2.1.149): AQULUS_RS05845 (WP_172622751.1, 680 aa), AQULUS_RS11325 (WP_232051917.1, 262 aa), AQULUS_RS11330 (WP_148340382.1, 354 aa), AQULUS_RS12950 (WP_148340774.1, 259 aa)
  (1) a 4-saturated-(3S)-3-hydroxyacyl-CoA = a (3E)-enoyl-CoA + H2O. (2) a (3S)-3-hydroxyacyl-CoA = a (2E)-enoyl-CoA + H2O; (R)-carnitinyl-CoA = crotonobetainyl-CoA + H2O
- CaiA, Acyl-CoA dehydrogenase (COG1960; EC 1.3.99.-): AQULUS_RS04140 (WP_148338841.1, 572 aa), AQULUS_RS05855 (WP_232051848.1, 813 aa), AQULUS_RS05870 (WP_148339154.1, 822 aa), AQULUS_RS11150 (WP_148340218.1, 399 aa), AQULUS_RS12795 (WP_148340716.1, 384 aa), AQULUS_RS12960 (WP_148340776.1, 385 aa)
- AcpP, Acyl carrier protein (COG0236): AQULUS_RS06030 (WP_148340293.1, 86 aa), AQULUS_RS10695 (WP_148340130.1, 943 aa), AQULUS_RS12325 (WP_172622881.1, 4636 aa)
Not found in this genome: FabI (COG0623)

Pathway or system: Fatty acids biosynthesis.
